Pathway: Benzoate degradation - Staphylococcus schweitzeri
KEGG pathway ssh00362
Organism: Staphylococcus schweitzeri (Prokaryotes > Bacteria > Bacilli > Staphylococcus)
The steps and any description are KEGG's general ones. This genome's genes are matched to them by orthology.
Class: Metabolism > Xenobiotics biodegradation and metabolism

Reactions:
- Catechol => 2-Hydroxymuconate semialdehyde. Catechol + Oxygen <=> 2-Hydroxymuconate semialdehyde (R00816, EC 1.13.11.2). Catalysed by catechol 2,3-dioxygenase: catE_1 (NCTC13712_01140), catE_2 (NCTC13712_02475).
- 2-Hydroxymuconate <=> gamma-Oxalocrotonate (R03966, EC 5.3.2.6). Catalysed by 4-oxalocrotonate tautomerase: NCTC13712_01354.
- 3-Oxoadipyl-CoA => Succinyl-CoA + Acetyl-CoA. Succinyl-CoA + Acetyl-CoA <=> CoA + 3-Oxoadipyl-CoA (R00829, EC 2.3.1.16). Catalysed by acetyl-CoA acyltransferase: thlA (NCTC13712_00177).
- 3-Hydroxypimeloyl-CoA => 3-Oxopimeloyl-CoA. 3-Hydroxypimeloyl-CoA + NAD+ <=> 3-Oxopimeloyl-CoA + NADH + H+ (R05305, EC 1.1.1.35). Catalysed by 3-hydroxyacyl-CoA dehydrogenase: NCTC13712_00178.
- 3-Oxopimeloyl-CoA => Glutaryl-CoA. 3-Oxopimeloyl-CoA + CoA <=> Glutaryl-CoA + Acetyl-CoA (R05586, EC 2.3.1.16). Catalysed by acetyl-CoA acyltransferase: thlA.
- Glutaryl-CoA => Crotonoyl-CoA. Glutaryl-CoA + Electron-transferring flavoprotein <=> Crotonoyl-CoA + Reduced electron-transferring flavoprotein + CO2 (R02488, EC 1.3.8.6). Catalysed by glutaryl-CoA dehydrogenase: NCTC13712_00179.
- Acetoacetyl-CoA => Acetyl-CoA. 2 Acetyl-CoA <=> CoA + Acetoacetyl-CoA (R00238, EC 2.3.1.16, 2.3.1.9). Catalysed by acetyl-CoA C-acetyltransferase: NCTC13712_00300, NCTC13712_00527; acetyl-CoA acyltransferase: thlA.
- 3-Sulfocatechol => 2-Hydroxymuconate. 3-Sulfocatechol + Oxygen + H2O <=> 2-Hydroxymuconate + Sulfite (R07795, EC 1.13.11.2). Catalysed by catechol 2,3-dioxygenase: catE_1, catE_2.

Compounds on the reference map, across all species:
Pyruvate; Acetyl-CoA; Oxaloacetate; Acetaldehyde; Catechol; Succinyl-CoA; Phenol; 4-Hydroxybenzoate; Benzoate; 2,3-Dihydroxybenzoate; 3,4-Dihydroxybenzoate; Acetoacetyl-CoA; Benzoyl-CoA; Glutaryl-CoA; Hydroquinone; 3-Hydroxybenzoate; 2-Hydroxy-2,4-pentadienoate; 2,5-Dihydroxybenzoate; 2-Hydroxymuconate semialdehyde; 3-Oxoadipate; Crotonoyl-CoA; Pimeloyl-CoA; (S)-3-Hydroxybutanoyl-CoA; 3-Carboxy-cis,cis-muconate; 2-Carboxy-2,5-dihydro-5-oxofuran-2-acetate; Benzene; Resorcinol; 2-Maleylacetate; 3-Oxoadipyl-CoA; Glutaconyl-1-CoA; cis,cis-Muconate; 2-Hydroxymuconate; 4-Methoxybenzoate; Benzene-1,2,4-triol; 4-Hydroxybenzoyl-CoA; gamma-Oxalocrotonate; 2-Oxo-2,3-dihydrofuran-5-acetate; 4-Hydroxy-2-oxopentanoate; 2-Pyrone-4,6-dicarboxylate; 3-Hydroxy-cis,cis-muconate; 4-Oxocyclohexanecarboxylate; cis-1,2-Dihydrobenzene-1,2-diol; 4-Carboxy-4-hydroxy-2-oxoadipate; (1E,3E)-4-Hydroxybuta-1,3-diene-1,2,4-tricarboxylate; trans-4-Hydroxycyclohexanecarboxylate; (1E)-4-Oxobut-1-ene-1,2,4-tricarboxylate; 3-Carboxy-2-hydroxymuconate semialdehyde; 4-Carboxy-2-hydroxymuconate semialdehyde; 3-Carboxy-2,5-dihydro-5-oxofuran-2-acetate; 2-Hydroxy-2-hydropyrone-4,6-dicarboxylate; Parapyruvate; 4-Methylene-2-oxoglutarate; (1R,6S)-1,6-Dihydroxycyclohexa-2,4-diene-1-carboxylate; Cyclohexa-1,5-diene-1-carbonyl-CoA; 2-Aminobenzenesulfonate; 3-Sulfocatechol; 3-Hydroxypimeloyl-CoA; 3-Oxopimeloyl-CoA; 6-Carboxyhex-2-enoyl-CoA; 6-Hydroxycyclohex-1-ene-1-carbonyl-CoA; Cyclohexa-2,5-diene-1-carbonyl-CoA; Cyclohexa-1,4-diene-1-carbonyl-CoA; Cyclohex-1-ene-1-carbonyl-CoA; 2-Hydroxycyclohexane-1-carbonyl-CoA; 2-Oxocyclohexane-1-carbonyl-CoA; 6-Oxocyclohex-1-ene-1-carbonyl-CoA; Cyclohexane-1-carboxylate; Cyclohexane-1-carbonyl-CoA; 5-Carboxy-2-pentenoyl-CoA; (S)-5-Oxo-2,5-dihydrofuran-2-acetate; 3,4-Didehydroadipyl-CoA; 3,4-Didehydroadipyl-CoA semialdehyde; 2,3-Epoxy-2,3-dihydrobenzoyl-CoA; 2,6-Dihydroxybenzoate; cis-4-Hydroxycyclohexane-1-carboxylate; 4-Oxocyclohex-2-ene-1-carboxylate; 4-Oxocyclohex-2,5-dienecarboxylate

Related pathways:
- Glycolysis / Gluconeogenesis; Citrate cycle (TCA cycle); Tyrosine metabolism; Phenylalanine metabolism; Folate biosynthesis
